Organism: Microscilla marina ATCC 23134. Proteins placed by automatic annotation (unreviewed entries).

Sub-pathway: protein N(6)-(lipoyl)lysine from lipoate
Step 1 of 2: lipoate--protein ligase (EC 6.3.1.20). Genes: M23134_03670 (A1ZX82)
  L-lysyl-[lipoyl-carrier protein] + (R)-lipoate + ATP = N(6)-[(R)-lipoyl]-L-lysyl-[lipoyl-carrier protein] + AMP + diphosphate + H(+) [RHEA:49288]

Pathway: protein lipoylation via exogenous pathway (protein modification) in Microscilla marina ATCC 23134.
